Menaquinone biosynthesis in Microbacterium hominis

Class: Quinol/quinone metabolism. Proteins placed by automatic annotation (unreviewed entries).

Sub-pathway: menaquinol from 1,4-dihydroxy-2-naphthoate
Step 1 of 2: 1,4-dihydroxy-2-naphthoate polyprenyltransferase (EC 2.5.1.74). Genes: menA (RM52_12320, A0A0B4C6C6), menA (HQM25_03510, A0A7D4UAJ4)
  an all-trans-polyprenyl diphosphate + 1,4-dihydroxy-2-naphthoate + H(+) = a 2-demethylmenaquinol + CO2 + diphosphate [RHEA:26478]
Step 2 of 2: demethylmenaquinone methyltransferase (EC 2.1.1.163). Genes: menG (RM52_12355, A0A0B4CQD1), menG (HQM25_03545, A0A7D4UHI3)
  a 2-demethylmenaquinol + S-adenosyl-L-methionine = a menaquinol + S-adenosyl-L-homocysteine + H(+) [RHEA:42640]

Not placed at a step:
Member: o-succinylbenzoate synthase (EC 4.2.1.113). Genes: menC (RM52_12275, A0A0B4CJD4), menC (HQM25_03460, A0A7D4PT42)
  (1R,6R)-6-hydroxy-2-succinyl-cyclohexa-2,4-diene-1-carboxylate = 2-succinylbenzoate + H2O [RHEA:10196]
Member: 2-succinyl-5-enolpyruvyl-6-hydroxy-3-cyclohexene-1-carboxylic-acid synthase (EC 2.2.1.9). Genes: menD (RM52_12335, A0A0B4CJE5), menD (HQM25_03525, A0A7D4PPU4)
  isochorismate + 2-oxoglutarate + H(+) = 5-enolpyruvoyl-6-hydroxy-2-succinyl-cyclohex-3-ene-1-carboxylate + CO2 [RHEA:25593]
Member: 1,4-dihydroxy-2-naphthoyl-CoA synthase (EC 4.1.3.36). Genes: menB (RM52_12310, A0A0B4CJE1), menB (HQM25_03500, A0A7D4TFE1)
  2-succinylbenzoyl-CoA + H(+) = 1,4-dihydroxy-2-naphthoyl-CoA + H2O [RHEA:26562]
Other members. Genes: RM52_11315 (A0A0B4DS14), menC (HQM25_16315, A0A7D4UKE8)
